Organism: Arabidopsis thaliana
Source: MapMan bin assignment (PLAZA 5.0)

Genes assigned to this bin (6):
- SNL1 (SIN3-like 1)
- SNL2 (SIN3-like 2)
- SNL3 (SIN3-like 3)
- SNL4 (SIN3-like 4)
- SNL5 (SIN3-like 5)
- SNL6 (paired amphipathic helix Sin3-like protein)

MapMan bin: Chromatin organisation > post-translational histone modification > histone deacetylation > HD1 histone deacetylase family > class-I histone deacetylase activities > SNL-HDA19 histone deacetylase complex > key scaffold component SNL
Identifier: 12.3.2.1.1.2.2
Parent bin: Chromatin organisation > post-translational histone modification > histone deacetylation > HD1 histone deacetylase family > class-I histone deacetylase activities > SNL-HDA19 histone deacetylase complex
